Cell wall organisation > sporopollenin > exine wall formation > exine patterning factor (DEX1)
Brachypodium distachyon, MapMan bin assignment (PLAZA 5.0)

Identifier: 21.8.3.1
Parent bin: Cell wall organisation > sporopollenin > exine wall formation

Genes assigned to this bin (1):
- LOC100842013 (protein DEFECTIVE IN EXINE FORMATION 1)
